Starch and sucrose metabolism in Aeromonas cavernicola
Subsystem of Aeromonadaceae.ensembl (danielriosgarza/NutritionOrNature), a genome-scale metabolic model of Aeromonas cavernicola. It holds 19 reactions and 16 genes.
The model file names no subsystems; reactions are grouped by the subsystem or pathway that their identifiers have in BiGG, VMH, KEGG or MetaCyc, so a group may be only a fragment of its pathway.

- Maltose + H2O -> 2 D-Glucose in the cytosol. maltose glucohydrolase (EC 3.2.1.20), encoded by 1006623.3.peg.2616.
- Maltose + Maltotetraose <-> D-Glucose + Maltopentaose in the cytosol. Amylomaltase (maltotetraose) (EC 2.4.1.25, 2.4.1.8, 3.2.1.20), encoded by 1006623.3.peg.2632.
- Maltose + Maltopentaose <-> Maltohexaose + D-Glucose in the cytosol. Amylomaltase (maltopentaose) (EC 2.4.1.25, 2.4.1.8, 3.2.1.20), encoded by 1006623.3.peg.2632.
- Trehalose 6-phosphate + H2O <-> D-Glucose + D-glucose-6-phosphate in the cytosol. alpha,alpha-Trehalose-6-phosphate phosphoglucohydrolase (EC 3.2.1.122, 3.2.1.93), encoded by 1006623.3.peg.827.
- Maltose + Amylotriose <-> D-Glucose + Maltotetraose in the cytosol. Amylomaltase (maltotriose) (EC 2.4.1.25, 2.4.1.8, 3.2.1.20), encoded by 1006623.3.peg.2632.
- H2O + Cellotriose <-> CELB + D-Glucose in the cytosol. cellotriose glucohydrolase (EC 3.2.1.74), encoded by 218936.3.peg.1660.
- Cellopentaose + H2O <-> D-Glucose + Cellotetraose in the cytosol. 1,4-beta-D-Glucan glucohydrolase (EC 3.2.1.74), encoded by 218936.3.peg.1660.
- H2O + Celloheptaose <-> Cellohexaose + D-Glucose in the cytosol. 1,4-beta-D-Glucan glucohydrolase (EC 3.2.1.74), encoded by 218936.3.peg.1660.
- Cellotetraose + H2O <-> D-Glucose + Cellotriose in the cytosol. 1,4-beta-D-Glucan glucohydrolase (EC 3.2.1.74), encoded by 218936.3.peg.1660.
- Cellohexaose + H2O <-> Cellopentaose + D-Glucose in the cytosol. 1,4-beta-D-Glucan glucohydrolase (EC 3.2.1.74), encoded by 218936.3.peg.1660.
- H2O + TRHL <-> 2 D-Glucose in the cytosol. alpha,alpha-Trehalose glucohydrolase (EC 3.2.1.28), encoded by 595494.3.peg.2884 or 595494.3.peg.2876.
- CELB + H2O -> 2 beta-D-Glucose in the cytosol. cellobiose glucohydrolase (EC 3.2.1.21), encoded by 1006623.3.peg.1923.
- H2O + CELB -> 2 D-Glucose in the cytosol. cellobiose glucohydrolase (EC 3.2.1.21, 3.2.1.74), encoded by 1006623.3.peg.1923.
- ATP + Glucose-1-phosphate <-> PPi + ADPglucose in the cytosol. ATP:alpha-D-glucose-1-phosphate adenylyltransferase (EC 2.7.7.27), encoded by 1006623.3.peg.2146 or 1006623.3.peg.2892 or 1006623.3.peg.1042.
- Glucose-1-phosphate + H+ + 1,3-Bisphospho-D-glycerate <-> 3-Phosphoglycerate + alpha-D-glucose-1,6-biphosphate in the cytosol. 3-phospho-D-glyceroyl-phosphate:alpha-D-glucose-1-phosphate 6-phosphotransferase (EC 2.7.1.106), encoded by 1006623.3.peg.1554.
- Glucose-1-phosphate + GTP <-> PPi + GDP-glucose in the cytosol. GTP:alpha-D-glucose-1-phosphate guanylyltransferase (EC 2.7.7.34), encoded by 1006623.3.peg.1295 or 1006623.3.peg.1633.
- maltose-6-phosphate + H2O -> D-Glucose + D-glucose-6-phosphate in the cytosol. Maltose-6'-phosphate 6-phosphoglucohydrolase (EC 3.2.1.122), encoded by 1216980.4.peg.2382.
- Glucose-1-phosphate + CTP <-> CDP-glucose + PPi in the cytosol. CTP:alpha-D-glucose-1-phosphate cytidylyltransferase (EC 2.7.7.33), encoded by 1535536.3.peg.2138.
- Maltose <-> TRHL in the cytosol. Maltose alpha-D-glucosylmutase (EC 5.4.99.16), encoded by 1907416.3.peg.1635.